Citrate cycle (TCA cycle) in Saccharomyces cerevisiae S288C
Subsystem of ecModel_batch (Yeast-Species-GEMs, ec_Saccharomyces_cerevisiae_GEM), a genome-scale metabolic model of Saccharomyces cerevisiae S288C. It holds 93 reactions and 36 genes.

1. glycine cleavage system (No1) (r_0501No1)
   L-glycine [mitochondrion] + NAD [mitochondrion] + THF [mitochondrion] + 1.6898e-07 prot_P09624 [cytoplasm] + 1.6898e-07 prot_P39726 [cytoplasm] + 1.6898e-07 prot_P48015 [cytoplasm] + 1.6898e-07 prot_P49095 [cytoplasm] → 5,10-methylenetetrahydrofolate [mitochondrion] + ammonium [mitochondrion] + CO2 [mitochondrion] + NADH [mitochondrion]
   Genes: GCV3 and GCV1 and LPD1 and GCV2

2. isocitrate dehydrogenase (NADP+), peroxisomal (arm) (arm_r_0661)
   isocitrate + NADP(+) → pmet_r_0661  (peroxisome)
   Genes: IDP1 or IDP2 or IDP3

3. isocitrate dehydrogenase (NADP+), peroxisomal (No1) (r_0661No1)
   4.7646e-06 prot_P21954 [cytoplasm] + pmet_r_0661 [peroxisome] → 2-oxoglutarate [peroxisome] + CO2 [peroxisome] + NADPH [peroxisome]
   Genes: IDP1

4. isocitrate dehydrogenase (NADP+), peroxisomal (No2) (r_0661No2)
   4.7646e-06 prot_P41939 [cytoplasm] + pmet_r_0661 [peroxisome] → 2-oxoglutarate [peroxisome] + CO2 [peroxisome] + NADPH [peroxisome]
   Genes: IDP2

5. isocitrate dehydrogenase (NADP+), peroxisomal (No3) (r_0661No3)
   4.7646e-06 prot_P53982 [cytoplasm] + pmet_r_0661 [peroxisome] → 2-oxoglutarate [peroxisome] + CO2 [peroxisome] + NADPH [peroxisome]
   Genes: IDP3

6. pyruvate carboxylase (arm) (arm_r_0958)
   ATP + bicarbonate + pyruvate → pmet_r_0958  (cytoplasm)
   Genes: PYC2 or PYC1

7. pyruvate carboxylase (No1) (r_0958No1)
   pmet_r_0958 + 4.6296e-06 prot_P32327 → ADP + H+ + oxaloacetate + phosphate  (cytoplasm)
   Genes: PYC2

8. phosphoenolpyruvate carboxykinase (No1) (r_0884No1)
   ATP + oxaloacetate + 7.3099e-06 prot_P10963 → ADP + CO2 + phosphoenolpyruvate  (cytoplasm)
   Genes: PCK1

9. malate dehydrogenase, cytoplasmic (reversible) (No1) (r_0714_REVNo1)
   H+ + NADH + oxaloacetate + 6.101e-08 prot_P22133 → (S)-malate + NAD  (cytoplasm)
   Genes: MDH2

10. malate dehydrogenase, cytoplasmic (No1) (r_0714No1)
   (S)-malate + NAD + 1.5432e-05 prot_P22133 → H+ + NADH + oxaloacetate  (cytoplasm)
   Genes: MDH2

11. fumarase, cytoplasmic (reversible) (No1) (r_0452_REVNo1)
   (S)-malate + 1.1023e-05 prot_P08417 → fumarate + H2O  (cytoplasm)
   Genes: FUM1

12. fumarase, cytoplasmic (No1) (r_0452No1)
   fumarate + H2O + 4.0258e-07 prot_P08417 → (S)-malate  (cytoplasm)
   Genes: FUM1

13. pyruvate carboxylase (No2) (r_0958No2)
   pmet_r_0958 + 4.6296e-06 prot_P11154 → ADP + H+ + oxaloacetate + phosphate  (cytoplasm)
   Genes: PYC1

14. pyruvate dehydrogenase (No1) (r_0961No1)
   CoA [mitochondrion] + NAD [mitochondrion] + pyruvate [mitochondrion] + 3.9739e-06 prot_P09624 [cytoplasm] + 3.9739e-06 prot_P12695 [cytoplasm] + 3.9739e-06 prot_P16387 [cytoplasm] + 3.9739e-06 prot_P16451 [cytoplasm] + 3.9739e-06 prot_P32473 [cytoplasm] → acetyl-CoA [mitochondrion] + CO2 [mitochondrion] + NADH [mitochondrion]
   Genes: PDB1 and PDA1 and LPD1 and PDX1 and LAT1

15. citrate synthase (arm) (arm_r_0300)
   acetyl-CoA + H2O + oxaloacetate → pmet_r_0300  (mitochondrion)
   Genes: CIT2 or CIT1 or CIT3

16. citrate synthase (No1) (r_0300No1)
   pmet_r_0300 [mitochondrion] + 2.4802e-05 prot_P08679 [cytoplasm] → citrate [mitochondrion] + CoA [mitochondrion] + H+ [mitochondrion]
   Genes: CIT2

17. citrate to cis-aconitate(3-) (arm) (arm_r_0302)
   citrate → pmet_r_0302  (mitochondrion)
   Genes: ACO2 or ACO1

18. citrate to cis-aconitate(3-) (No1) (r_0302No1)
   2.9551e-10 prot_P39533 [cytoplasm] + pmet_r_0302 [mitochondrion] → cis-aconitate [mitochondrion] + H2O [mitochondrion]
   Genes: ACO2

19. cis-aconitate(3-) to isocitrate (arm) (arm_r_0280)
   cis-aconitate + H2O → pmet_r_0280  (mitochondrion)
   Genes: ACO2 or ACO1

20. cis-aconitate(3-) to isocitrate (No1) (r_0280No1)
   pmet_r_0280 [mitochondrion] + 2.9551e-10 prot_P39533 [cytoplasm] → isocitrate [mitochondrion]
   Genes: ACO2

21. isocitrate dehydrogenase (NAD+) (No1) (r_0658No1)
   isocitrate [mitochondrion] + NAD [mitochondrion] + 9.2593e-06 prot_P28241 [cytoplasm] + 9.2593e-06 prot_P28834 [cytoplasm] → 2-oxoglutarate [mitochondrion] + CO2 [mitochondrion] + NADH [mitochondrion]
   Genes: IDH1 and IDH2

22. oxoglutarate dehydrogenase (lipoamide) (No1) (r_0832No1)
   2-oxoglutarate [mitochondrion] + H+ [mitochondrion] + lipoamide [mitochondrion] + 4.2801e-07 prot_P09624 [cytoplasm] + 4.2801e-07 prot_P19262 [cytoplasm] + 4.2801e-07 prot_P20967 [cytoplasm] → CO2 [mitochondrion] + S(8)-succinyldihydrolipoamide [mitochondrion]
   Genes: KGD2 and LPD1 and KGD1

23. oxoglutarate dehydrogenase (dihydrolipoamide S-succinyltransferase) (No1) (r_0831No1)
   CoA [mitochondrion] + S(8)-succinyldihydrolipoamide [mitochondrion] + 1.6898e-07 prot_P09624 [cytoplasm] + 1.6898e-07 prot_P19262 [cytoplasm] + 1.6898e-07 prot_P20967 [cytoplasm] → dihydrolipoamide [mitochondrion] + succinyl-CoA [mitochondrion]
   Genes: KGD2 and LPD1 and KGD1

24. glycine-cleavage complex (lipoamide) (arm) (arm_r_0505)
   dihydrolipoamide + NAD → pmet_r_0505  (mitochondrion)
   Genes: (GCV3 and GCV1 and LPD1 and GCV2) or (KGD2 and LPD1 and KGD1)

25. glycine-cleavage complex (lipoamide) (No1) (r_0505No1)
   3.0899e-07 prot_P09624 [cytoplasm] + 3.0899e-07 prot_P39726 [cytoplasm] + 3.0899e-07 prot_P48015 [cytoplasm] + 3.0899e-07 prot_P49095 [cytoplasm] + pmet_r_0505 [mitochondrion] → H+ [mitochondrion] + lipoamide [mitochondrion] + NADH [mitochondrion]
   Genes: GCV3 and GCV1 and LPD1 and GCV2

26. glycine-cleavage complex (lipoamide) (No1) (r_0504No1)
   H+ [mitochondrion] + L-glycine [mitochondrion] + lipoamide [mitochondrion] + 4.2801e-07 prot_P09624 [cytoplasm] + 4.2801e-07 prot_P39726 [cytoplasm] + 4.2801e-07 prot_P48015 [cytoplasm] + 4.2801e-07 prot_P49095 [cytoplasm] → CO2 [mitochondrion] + S(8)-aminomethyldihydrolipoamide [mitochondrion]
   Genes: GCV3 and GCV1 and LPD1 and GCV2

27. glycine-cleavage system (lipoamide) (No1) (r_0509No1)
   S(8)-aminomethyldihydrolipoamide [mitochondrion] + THF [mitochondrion] + 1.6898e-07 prot_P09624 [cytoplasm] + 1.6898e-07 prot_P39726 [cytoplasm] + 1.6898e-07 prot_P48015 [cytoplasm] + 1.6898e-07 prot_P49095 [cytoplasm] → 5,10-methylenetetrahydrofolate [mitochondrion] + ammonium [mitochondrion] + dihydrolipoamide [mitochondrion]
   Genes: GCV3 and GCV1 and LPD1 and GCV2

28. glycine-cleavage complex (lipoamide) (No2) (r_0505No2)
   3.0899e-07 prot_P09624 [cytoplasm] + pmet_r_0505 [mitochondrion] + 3.0899e-07 prot_P19262 [cytoplasm] + 3.0899e-07 prot_P20967 [cytoplasm] → H+ [mitochondrion] + lipoamide [mitochondrion] + NADH [mitochondrion]
   Genes: KGD2 and LPD1 and KGD1

29. succinate-CoA ligase (ADP-forming) (No1) (r_1022No1)
   ADP [mitochondrion] + phosphate [mitochondrion] + succinyl-CoA [mitochondrion] + 1.382e-06 prot_P53312 [cytoplasm] + 1.382e-06 prot_P53598 [cytoplasm] → ATP [mitochondrion] + CoA [mitochondrion] + succinate [mitochondrion]
   Genes: LSC2 and LSC1

30. succinate dehydrogenase (ubiquinone-6) (arm) (arm_r_1021)
   succinate + ubiquinone-6 → pmet_r_1021  (mitochondrion)
   Genes: (SDH4 and SDH9 and SDH3 and SDH2) or (SDH4 and SDH9 and SHH3 and SDH2) or (SDH4 and SDH1 and SDH3 and SDH2) or (SDH4 and SDH1 and SHH3 and SDH2) or (SHH4 and SDH9 and SDH3 and SDH2) or (SHH4 and SDH9 and SHH3 and SDH2) or (SHH4 and SDH1 and SDH3 and SDH2) or (SHH4 and SDH1 and SHH3 and SDH2)

31. succinate dehydrogenase (ubiquinone-6) (No1) (r_1021No1)
   pmet_r_1021 [mitochondrion] + 1.6633e-06 prot_P21801 [cytoplasm] + 1.6633e-06 prot_P33421 [cytoplasm] + 1.6633e-06 prot_P37298 [cytoplasm] + 1.6633e-06 prot_P47052 [cytoplasm] → fumarate [mitochondrion] + ubiquinol-6 [mitochondrion]
   Genes: SDH4 and SDH9 and SDH3 and SDH2

32. fumarase (No1) (r_0451No1)
   fumarate [mitochondrion] + H2O [mitochondrion] + 4.0258e-07 prot_P08417 [cytoplasm] → (S)-malate [mitochondrion]
   Genes: FUM1

33. malate dehydrogenase (No1) (r_0713No1)
   (S)-malate [mitochondrion] + NAD [mitochondrion] + 1.5432e-05 prot_P17505 [cytoplasm] → H+ [mitochondrion] + NADH [mitochondrion] + oxaloacetate [mitochondrion]
   Genes: MDH1

34. 2-methylcitrate synthase (No1) (r_0028No1)
   H2O [mitochondrion] + oxaloacetate [mitochondrion] + propionyl-CoA [mitochondrion] + 1.6633e-06 prot_P43635 [cytoplasm] → 2-methylcitrate [mitochondrion] + CoA [mitochondrion] + H+ [mitochondrion]
   Genes: CIT3

35. malate dehydrogenase (reversible) (No1) (r_0713_REVNo1)
   H+ [mitochondrion] + NADH [mitochondrion] + oxaloacetate [mitochondrion] + 6.101e-08 prot_P17505 [cytoplasm] → (S)-malate [mitochondrion] + NAD [mitochondrion]
   Genes: MDH1

36. fumarase (reversible) (No1) (r_0451_REVNo1)
   (S)-malate [mitochondrion] + 1.1023e-05 prot_P08417 [cytoplasm] → fumarate [mitochondrion] + H2O [mitochondrion]
   Genes: FUM1

37. succinate dehydrogenase (ubiquinone-6) (reversible) (arm) (arm_r_1021_REV)
   fumarate + ubiquinol-6 → pmet_r_1021_REV  (mitochondrion)
   Genes: (SDH4 and SDH9 and SDH3 and SDH2) or (SDH4 and SDH9 and SHH3 and SDH2) or (SDH4 and SDH1 and SDH3 and SDH2) or (SDH4 and SDH1 and SHH3 and SDH2) or (SHH4 and SDH9 and SDH3 and SDH2) or (SHH4 and SDH9 and SHH3 and SDH2) or (SHH4 and SDH1 and SDH3 and SDH2) or (SHH4 and SDH1 and SHH3 and SDH2)

38. succinate dehydrogenase (ubiquinone-6) (reversible) (No1) (r_1021_REVNo1)
   4.6296e-06 prot_P21801 [cytoplasm] + 4.6296e-06 prot_P33421 [cytoplasm] + 4.6296e-06 prot_P37298 [cytoplasm] + 4.6296e-06 prot_P47052 [cytoplasm] + pmet_r_1021_REV [mitochondrion] → succinate [mitochondrion] + ubiquinone-6 [mitochondrion]
   Genes: SDH4 and SDH9 and SDH3 and SDH2

39. succinate dehydrogenase (ubiquinone-6) (reversible) (No2) (r_1021_REVNo2)
   4.6296e-06 prot_P21801 [cytoplasm] + 4.6296e-06 prot_P37298 [cytoplasm] + 4.6296e-06 prot_P47052 [cytoplasm] + 4.6296e-06 prot_Q04487 [cytoplasm] + pmet_r_1021_REV [mitochondrion] → succinate [mitochondrion] + ubiquinone-6 [mitochondrion]
   Genes: SDH4 and SDH9 and SHH3 and SDH2

40. succinate dehydrogenase (ubiquinone-6) (reversible) (No3) (r_1021_REVNo3)
   4.6296e-06 prot_P21801 [cytoplasm] + 4.6296e-06 prot_P33421 [cytoplasm] + 4.6296e-06 prot_P37298 [cytoplasm] + 4.6296e-06 prot_Q00711 [cytoplasm] + pmet_r_1021_REV [mitochondrion] → succinate [mitochondrion] + ubiquinone-6 [mitochondrion]
   Genes: SDH4 and SDH1 and SDH3 and SDH2

41. succinate dehydrogenase (ubiquinone-6) (reversible) (No4) (r_1021_REVNo4)
   4.6296e-06 prot_P21801 [cytoplasm] + 4.6296e-06 prot_P37298 [cytoplasm] + 4.6296e-06 prot_Q04487 [cytoplasm] + 4.6296e-06 prot_Q00711 [cytoplasm] + pmet_r_1021_REV [mitochondrion] → succinate [mitochondrion] + ubiquinone-6 [mitochondrion]
   Genes: SDH4 and SDH1 and SHH3 and SDH2

42. succinate dehydrogenase (ubiquinone-6) (reversible) (No5) (r_1021_REVNo5)
   4.6296e-06 prot_P21801 [cytoplasm] + 4.6296e-06 prot_P33421 [cytoplasm] + 4.6296e-06 prot_P47052 [cytoplasm] + 4.6296e-06 prot_Q06236 [cytoplasm] + pmet_r_1021_REV [mitochondrion] → succinate [mitochondrion] + ubiquinone-6 [mitochondrion]
   Genes: SHH4 and SDH9 and SDH3 and SDH2

43. succinate dehydrogenase (ubiquinone-6) (reversible) (No6) (r_1021_REVNo6)
   4.6296e-06 prot_P21801 [cytoplasm] + 4.6296e-06 prot_P47052 [cytoplasm] + 4.6296e-06 prot_Q04487 [cytoplasm] + 4.6296e-06 prot_Q06236 [cytoplasm] + pmet_r_1021_REV [mitochondrion] → succinate [mitochondrion] + ubiquinone-6 [mitochondrion]
   Genes: SHH4 and SDH9 and SHH3 and SDH2

44. succinate dehydrogenase (ubiquinone-6) (reversible) (No7) (r_1021_REVNo7)
   4.6296e-06 prot_P21801 [cytoplasm] + 4.6296e-06 prot_P33421 [cytoplasm] + 4.6296e-06 prot_Q00711 [cytoplasm] + 4.6296e-06 prot_Q06236 [cytoplasm] + pmet_r_1021_REV [mitochondrion] → succinate [mitochondrion] + ubiquinone-6 [mitochondrion]
   Genes: SHH4 and SDH1 and SDH3 and SDH2

45. succinate dehydrogenase (ubiquinone-6) (reversible) (No8) (r_1021_REVNo8)
   4.6296e-06 prot_P21801 [cytoplasm] + 4.6296e-06 prot_Q04487 [cytoplasm] + 4.6296e-06 prot_Q00711 [cytoplasm] + 4.6296e-06 prot_Q06236 [cytoplasm] + pmet_r_1021_REV [mitochondrion] → succinate [mitochondrion] + ubiquinone-6 [mitochondrion]
   Genes: SHH4 and SDH1 and SHH3 and SDH2

46. succinate dehydrogenase (ubiquinone-6) (No2) (r_1021No2)
   pmet_r_1021 [mitochondrion] + 1.6633e-06 prot_P21801 [cytoplasm] + 1.6633e-06 prot_P37298 [cytoplasm] + 1.6633e-06 prot_P47052 [cytoplasm] + 1.6633e-06 prot_Q04487 [cytoplasm] → fumarate [mitochondrion] + ubiquinol-6 [mitochondrion]
   Genes: SDH4 and SDH9 and SHH3 and SDH2

47. succinate dehydrogenase (ubiquinone-6) (No3) (r_1021No3)
   pmet_r_1021 [mitochondrion] + 1.6633e-06 prot_P21801 [cytoplasm] + 1.6633e-06 prot_P33421 [cytoplasm] + 1.6633e-06 prot_P37298 [cytoplasm] + 1.6633e-06 prot_Q00711 [cytoplasm] → fumarate [mitochondrion] + ubiquinol-6 [mitochondrion]
   Genes: SDH4 and SDH1 and SDH3 and SDH2

48. succinate dehydrogenase (ubiquinone-6) (No4) (r_1021No4)
   pmet_r_1021 [mitochondrion] + 1.6633e-06 prot_P21801 [cytoplasm] + 1.6633e-06 prot_P37298 [cytoplasm] + 1.6633e-06 prot_Q04487 [cytoplasm] + 1.6633e-06 prot_Q00711 [cytoplasm] → fumarate [mitochondrion] + ubiquinol-6 [mitochondrion]
   Genes: SDH4 and SDH1 and SHH3 and SDH2

49. succinate dehydrogenase (ubiquinone-6) (No5) (r_1021No5)
   pmet_r_1021 [mitochondrion] + 1.6633e-06 prot_P21801 [cytoplasm] + 1.6633e-06 prot_P33421 [cytoplasm] + 1.6633e-06 prot_P47052 [cytoplasm] + 1.6633e-06 prot_Q06236 [cytoplasm] → fumarate [mitochondrion] + ubiquinol-6 [mitochondrion]
   Genes: SHH4 and SDH9 and SDH3 and SDH2

50. succinate dehydrogenase (ubiquinone-6) (No6) (r_1021No6)
   pmet_r_1021 [mitochondrion] + 1.6633e-06 prot_P21801 [cytoplasm] + 1.6633e-06 prot_P47052 [cytoplasm] + 1.6633e-06 prot_Q04487 [cytoplasm] + 1.6633e-06 prot_Q06236 [cytoplasm] → fumarate [mitochondrion] + ubiquinol-6 [mitochondrion]
   Genes: SHH4 and SDH9 and SHH3 and SDH2

51. succinate dehydrogenase (ubiquinone-6) (No7) (r_1021No7)
   pmet_r_1021 [mitochondrion] + 1.6633e-06 prot_P21801 [cytoplasm] + 1.6633e-06 prot_P33421 [cytoplasm] + 1.6633e-06 prot_Q00711 [cytoplasm] + 1.6633e-06 prot_Q06236 [cytoplasm] → fumarate [mitochondrion] + ubiquinol-6 [mitochondrion]
   Genes: SHH4 and SDH1 and SDH3 and SDH2

52. succinate dehydrogenase (ubiquinone-6) (No8) (r_1021No8)
   pmet_r_1021 [mitochondrion] + 1.6633e-06 prot_P21801 [cytoplasm] + 1.6633e-06 prot_Q04487 [cytoplasm] + 1.6633e-06 prot_Q00711 [cytoplasm] + 1.6633e-06 prot_Q06236 [cytoplasm] → fumarate [mitochondrion] + ubiquinol-6 [mitochondrion]
   Genes: SHH4 and SDH1 and SHH3 and SDH2

53. isocitrate dehydrogenase (arm) (arm_r_2131)
   isocitrate + NADP(+) → pmet_r_2131  (mitochondrion)
   Genes: IDP1 or IDP2 or IDP3

54. isocitrate dehydrogenase (No1) (r_2131No1)
   4.7646e-06 prot_P21954 [cytoplasm] + pmet_r_2131 [mitochondrion] → 2-oxoglutarate [mitochondrion] + CO2 [mitochondrion] + NADPH [mitochondrion]
   Genes: IDP1

55. isocitrate dehydrogenase (No2) (r_2131No2)
   4.7646e-06 prot_P41939 [cytoplasm] + pmet_r_2131 [mitochondrion] → 2-oxoglutarate [mitochondrion] + CO2 [mitochondrion] + NADPH [mitochondrion]
   Genes: IDP2

56. isocitrate dehydrogenase (No3) (r_2131No3)
   4.7646e-06 prot_P53982 [cytoplasm] + pmet_r_2131 [mitochondrion] → 2-oxoglutarate [mitochondrion] + CO2 [mitochondrion] + NADPH [mitochondrion]
   Genes: IDP3

57. cis-aconitate(3-) to isocitrate (reversible) (arm) (arm_r_0280_REV)
   isocitrate → pmet_r_0280_REV  (mitochondrion)
   Genes: ACO2 or ACO1

58. cis-aconitate(3-) to isocitrate (reversible) (No1) (r_0280_REVNo1)
   2.9551e-10 prot_P39533 [cytoplasm] + pmet_r_0280_REV [mitochondrion] → cis-aconitate [mitochondrion] + H2O [mitochondrion]
   Genes: ACO2

59. citrate to cis-aconitate(3-) (reversible) (arm) (arm_r_0302_REV)
   cis-aconitate + H2O → pmet_r_0302_REV  (mitochondrion)
   Genes: ACO2 or ACO1

60. citrate to cis-aconitate(3-) (reversible) (No1) (r_0302_REVNo1)
   2.9551e-10 prot_P39533 [cytoplasm] + pmet_r_0302_REV [mitochondrion] → citrate [mitochondrion]
   Genes: ACO2

61. citrate to cis-aconitate(3-) (reversible) (No2) (r_0302_REVNo2)
   2.4331e-06 prot_P19414 [cytoplasm] + pmet_r_0302_REV [mitochondrion] → citrate [mitochondrion]
   Genes: ACO1

62. cis-aconitate(3-) to isocitrate (reversible) (No2) (r_0280_REVNo2)
   2.4331e-06 prot_P19414 [cytoplasm] + pmet_r_0280_REV [mitochondrion] → cis-aconitate [mitochondrion] + H2O [mitochondrion]
   Genes: ACO1

63. cis-aconitate(3-) to isocitrate (No2) (r_0280No2)
   pmet_r_0280 [mitochondrion] + 2.4331e-06 prot_P19414 [cytoplasm] → isocitrate [mitochondrion]
   Genes: ACO1

64. citrate to cis-aconitate(3-) (No2) (r_0302No2)
   2.4331e-06 prot_P19414 [cytoplasm] + pmet_r_0302 [mitochondrion] → cis-aconitate [mitochondrion] + H2O [mitochondrion]
   Genes: ACO1

65. citrate synthase (No2) (r_0300No2)
   pmet_r_0300 [mitochondrion] + 1.6633e-06 prot_P00890 [cytoplasm] → citrate [mitochondrion] + CoA [mitochondrion] + H+ [mitochondrion]
   Genes: CIT1

66. citrate synthase (No3) (r_0300No3)
   1.6633e-06 prot_P43635 [cytoplasm] + pmet_r_0300 [mitochondrion] → citrate [mitochondrion] + CoA [mitochondrion] + H+ [mitochondrion]
   Genes: CIT3

67. tetrahydrofolate aminomethyltransferase (No1) (r_1030No1)
   5,10-methenyl-THF [mitochondrion] + H2O [mitochondrion] + 1.6898e-07 prot_P09624 [cytoplasm] + 1.6898e-07 prot_P39726 [cytoplasm] + 1.6898e-07 prot_P48015 [cytoplasm] + 1.6898e-07 prot_P49095 [cytoplasm] → 5-formyltetrahydrofolic acid [mitochondrion] + H+ [mitochondrion]
   Genes: GCV3 and GCV1 and LPD1 and GCV2

68. citrate synthase, peroxisomal (arm) (arm_r_0301)
   acetyl-CoA + H2O + oxaloacetate → pmet_r_0301  (peroxisome)
   Genes: CIT2 or CIT1

69. citrate synthase, peroxisomal (No1) (r_0301No1)
   2.4802e-05 prot_P08679 [cytoplasm] + pmet_r_0301 [peroxisome] → citrate [peroxisome] + CoA [peroxisome] + H+ [peroxisome]
   Genes: CIT2

70. citrate synthase, peroxisomal (No2) (r_0301No2)
   1.6633e-06 prot_P00890 [cytoplasm] + pmet_r_0301 [peroxisome] → citrate [peroxisome] + CoA [peroxisome] + H+ [peroxisome]
   Genes: CIT1

71. citrate to cis-aconitate(3-), cytoplasmic (arm) (arm_r_0303)
   citrate → pmet_r_0303  (cytoplasm)
   Genes: ACO2 or ACO1

72. citrate to cis-aconitate(3-), cytoplasmic (No1) (r_0303No1)
   2.9551e-10 prot_P39533 + pmet_r_0303 → cis-aconitate + H2O  (cytoplasm)
   Genes: ACO2

73. cis-aconitate(3-) to isocitrate (arm) (arm_r_2305)
   cis-aconitate + H2O → pmet_r_2305  (cytoplasm)
   Genes: ACO2 or ACO1

74. cis-aconitate(3-) to isocitrate (No1) (r_2305No1)
   2.9551e-10 prot_P39533 + pmet_r_2305 → isocitrate  (cytoplasm)
   Genes: ACO2

75. isocitrate dehydrogenase (NADP) (arm) (arm_r_0659)
   isocitrate + NADP(+) → pmet_r_0659  (cytoplasm)
   Genes: IDP1 or IDP2 or IDP3

76. isocitrate dehydrogenase (NADP) (No1) (r_0659No1)
   pmet_r_0659 + 4.7646e-06 prot_P21954 → 2-oxoglutarate + CO2 + NADPH  (cytoplasm)
   Genes: IDP1

77. isocitrate dehydrogenase (NADP) (No2) (r_0659No2)
   pmet_r_0659 + 4.7646e-06 prot_P41939 → 2-oxoglutarate + CO2 + NADPH  (cytoplasm)
   Genes: IDP2

78. isocitrate dehydrogenase (NADP) (No3) (r_0659No3)
   pmet_r_0659 + 4.7646e-06 prot_P53982 → 2-oxoglutarate + CO2 + NADPH  (cytoplasm)
   Genes: IDP3

79. cis-aconitate(3-) to isocitrate (reversible) (arm) (arm_r_2305_REV)
   isocitrate → pmet_r_2305_REV  (cytoplasm)
   Genes: ACO2 or ACO1

80. cis-aconitate(3-) to isocitrate (reversible) (No1) (r_2305_REVNo1)
   2.9551e-10 prot_P39533 + pmet_r_2305_REV → cis-aconitate + H2O  (cytoplasm)
   Genes: ACO2

81. citrate to cis-aconitate(3-), cytoplasmic (reversible) (arm) (arm_r_0303_REV)
   cis-aconitate + H2O → pmet_r_0303_REV  (cytoplasm)
   Genes: ACO2 or ACO1

82. citrate to cis-aconitate(3-), cytoplasmic (reversible) (No1) (r_0303_REVNo1)
   2.9551e-10 prot_P39533 + pmet_r_0303_REV → citrate  (cytoplasm)
   Genes: ACO2

83. citrate to cis-aconitate(3-), cytoplasmic (reversible) (No2) (r_0303_REVNo2)
   2.4331e-06 prot_P19414 + pmet_r_0303_REV → citrate  (cytoplasm)
   Genes: ACO1

84. cis-aconitate(3-) to isocitrate (reversible) (No2) (r_2305_REVNo2)
   2.4331e-06 prot_P19414 + pmet_r_2305_REV → cis-aconitate + H2O  (cytoplasm)
   Genes: ACO1

85. cis-aconitate(3-) to isocitrate (No2) (r_2305No2)
   2.4331e-06 prot_P19414 + pmet_r_2305 → isocitrate  (cytoplasm)
   Genes: ACO1

86. citrate to cis-aconitate(3-), cytoplasmic (No2) (r_0303No2)
   2.4331e-06 prot_P19414 + pmet_r_0303 → cis-aconitate + H2O  (cytoplasm)
   Genes: ACO1

87. glycine-cleavage complex (lipoylprotein) (No1) (r_0506No1)
   H+ [mitochondrion] + L-glycine [mitochondrion] + lipoylprotein [mitochondrion] + 1.6898e-07 prot_P09624 [cytoplasm] + 1.6898e-07 prot_P39726 [cytoplasm] + 1.6898e-07 prot_P48015 [cytoplasm] + 1.6898e-07 prot_P49095 [cytoplasm] → CO2 [mitochondrion] + S(8)-aminomethyldihydrolipoylprotein [mitochondrion]
   Genes: GCV3 and GCV1 and LPD1 and GCV2

88. glycine-cleavage complex (lipoylprotein) (No1) (r_0507No1)
   S(8)-aminomethyldihydrolipoylprotein [mitochondrion] + THF [mitochondrion] + 1.6898e-07 prot_P09624 [cytoplasm] + 1.6898e-07 prot_P39726 [cytoplasm] + 1.6898e-07 prot_P48015 [cytoplasm] + 1.6898e-07 prot_P49095 [cytoplasm] → 5,10-methylenetetrahydrofolate [mitochondrion] + ammonium [mitochondrion] + dihydrolipoylprotein [mitochondrion]
   Genes: GCV3 and GCV1 and LPD1 and GCV2

89. glycine-cleavage complex (lipoylprotein) (No1) (r_0508No1)
   dihydrolipoylprotein [mitochondrion] + NAD [mitochondrion] + 1.6898e-07 prot_P09624 [cytoplasm] + 1.6898e-07 prot_P39726 [cytoplasm] + 1.6898e-07 prot_P48015 [cytoplasm] + 1.6898e-07 prot_P49095 [cytoplasm] → H+ [mitochondrion] + lipoylprotein [mitochondrion] + NADH [mitochondrion]
   Genes: GCV3 and GCV1 and LPD1 and GCV2

90. itaconate-CoA ligase (ADP-forming) (No1) (r_0668No1)
   ATP [mitochondrion] + CoA [mitochondrion] + itaconate [mitochondrion] + 4.7241e-06 prot_P53312 [cytoplasm] + 4.7241e-06 prot_P53598 [cytoplasm] → ADP [mitochondrion] + itaconyl-CoA [mitochondrion] + phosphate [mitochondrion]
   Genes: LSC2 and LSC1

91. itaconate-CoA ligase (ADP-forming) (reversible) (No1) (r_0668_REVNo1)
   ADP [mitochondrion] + itaconyl-CoA [mitochondrion] + phosphate [mitochondrion] + 1.2626e-05 prot_P53312 [cytoplasm] + 1.2626e-05 prot_P53598 [cytoplasm] → ATP [mitochondrion] + CoA [mitochondrion] + itaconate [mitochondrion]
   Genes: LSC2 and LSC1

92. malate dehydrogenase, peroxisomal (No1) (r_0715No1)
   (S)-malate [peroxisome] + NAD [peroxisome] + 1.5432e-05 prot_P32419 [cytoplasm] → H+ [peroxisome] + NADH [peroxisome] + oxaloacetate [peroxisome]
   Genes: MDH3

93. malate dehydrogenase, peroxisomal (reversible) (No1) (r_0715_REVNo1)
   H+ [peroxisome] + NADH [peroxisome] + oxaloacetate [peroxisome] + 6.101e-08 prot_P32419 [cytoplasm] → (S)-malate [peroxisome] + NAD [peroxisome]
   Genes: MDH3

Genes: CIT3, ACO2, ACO1, CIT2, CIT1, FUM1, GCV3, GCV1, LPD1, GCV2, KGD2, KGD1, IDH1, IDH2, IDP1, IDP2, IDP3, LSC2, LSC1, MDH1, MDH2, MDH3, PCK1, PYC2, PYC1, PDB1, PDA1, PDX1, LAT1, SDH4, SDH9, SDH3, SDH2, SHH3, SDH1, SHH4